Organism: Utricularia gibba
Source: MapMan bin assignment (PLAZA 5.0)

Genes assigned to this bin (1):
- unitig_62.g23259

MapMan bin: Chromatin organisation > nucleosome remodeling > SWI/SNF chromatin remodeling complexes > plant-specific components > component LFR
Identifier: 12.4.1.3.1
Parent bin: Chromatin organisation > nucleosome remodeling > SWI/SNF chromatin remodeling complexes > plant-specific components
